FMN biosynthesis in Pimelobacter simplex

Class: Cofactor biosynthesis. Proteins placed by automatic annotation (unreviewed entries).

Sub-pathway: FMN from riboflavin (ATP route)
Step 1 of 1: riboflavin kinase (EC 2.7.1.26); FAD synthase (EC 2.7.7.2). Genes: KR76_10765 (A0A0A1DII7)
  riboflavin + ATP = FMN + ADP + H(+) [RHEA:14357]
  FMN + ATP + H(+) = FAD + diphosphate [RHEA:17237]
